Regulon: Phvul.002G021400 targets
Species: Phaseolus vulgaris
Database: PlantRegMap
Method: promoter motif matches that lie in conserved elements or pass the FunTFBS conservation filter

Targets with a functional binding site (FunTFBS) (12):
Phvul.001G004900, Phvul.001G088200, Phvul.001G095200, Phvul.002G288300, Phvul.002G313700, Phvul.008G233000, Phvul.009G002200, Phvul.009G079200, Phvul.009G088900, Phvul.010G040700, Phvul.010G065600, Phvul.011G005800

Targets with a motif in a conserved element (71):
Phvul.001G051300, Phvul.001G063400, Phvul.001G152100, Phvul.001G169600, Phvul.001G170100, Phvul.001G172100, Phvul.001G235300, Phvul.002G013700, Phvul.002G019500, Phvul.002G046600, Phvul.002G119100, Phvul.002G122200, Phvul.002G140900, Phvul.002G186200, Phvul.002G206800, Phvul.002G258000, Phvul.002G259200, Phvul.002G294100, Phvul.003G085600, Phvul.003G099800, Phvul.003G181700, Phvul.003G224200, Phvul.003G278400, Phvul.003G281300, Phvul.004G001300,
Phvul.004G043700, Phvul.004G173900, Phvul.005G022000, Phvul.005G041200, Phvul.005G070600, Phvul.005G111300, Phvul.005G113500, Phvul.006G103700, Phvul.006G112000, Phvul.006G183100, Phvul.006G203500, Phvul.007G016100, Phvul.007G018800, Phvul.007G020400, Phvul.007G041600, Phvul.007G060100, Phvul.007G136800, Phvul.007G190700, Phvul.007G203800, Phvul.007G209300, Phvul.007G254500, Phvul.008G061000, Phvul.008G122200, Phvul.008G155700, Phvul.008G196000,
Phvul.008G229800, Phvul.008G232400, Phvul.008G233600, Phvul.008G260800, Phvul.009G000600, Phvul.009G063800, Phvul.009G075900, Phvul.009G193800, Phvul.009G216900, Phvul.009G229100, Phvul.010G034900, Phvul.010G095900, Phvul.010G123100, Phvul.010G149100, Phvul.010G154700, Phvul.010G157700, Phvul.011G005000, Phvul.011G023500, Phvul.011G053200, Phvul.011G082200, Phvul.011G210200
